Pathway: Purine metabolism - Streptococcus sobrinus
KEGG pathway ssob00230
Organism: Streptococcus sobrinus (Prokaryotes > Bacteria > Bacilli > Streptococcus)
Genes are placed on KEGG's reference pathway by orthology. The organism may not use every step.
Class: Metabolism > Nucleotide metabolism

De novo purine biosynthesis, PRPP + glutamine => IMP (module M00048, complete in this genome):
1. 5-Phospho-alpha-D-ribose 1-diphosphate + L-Glutamine => 5-Phosphoribosylamine. 5-Phosphoribosylamine + Diphosphate + L-Glutamate <=> L-Glutamine + 5-Phospho-alpha-D-ribose 1-diphosphate + H2O (R01072, EC 2.4.2.14). Catalysed by amidophosphoribosyltransferase: DK181_00300.
2. 5-Phosphoribosylamine => 5'-Phosphoribosylglycinamide. ATP + 5-Phosphoribosylamine + Glycine <=> ADP + Orthophosphate + 5'-Phosphoribosylglycinamide (R04144, EC 6.3.4.13). Catalysed by phosphoribosylamine---glycine ligase: DK181_00360.
3. 5'-Phosphoribosylglycinamide => 5'-Phosphoribosyl-N-formylglycinamide. 10-Formyltetrahydrofolate + 5'-Phosphoribosylglycinamide <=> Tetrahydrofolate + 5'-Phosphoribosyl-N-formylglycinamide (R04325, EC 2.1.2.2). Catalysed by phosphoribosylglycinamide formyltransferase 1: DK181_00310.
4. 5'-Phosphoribosyl-N-formylglycinamide => 2-(Formamido)-N1-(5'-phosphoribosyl)acetamidine. ATP + 5'-Phosphoribosyl-N-formylglycinamide + L-Glutamine + H2O <=> ADP + Orthophosphate + 2-(Formamido)-N1-(5'-phosphoribosyl)acetamidine + L-Glutamate (R04463, EC 6.3.5.3). Catalysed by phosphoribosylformylglycinamidine synthase: DK181_00290.
5. 2-(Formamido)-N1-(5'-phosphoribosyl)acetamidine => Aminoimidazole ribotide. ATP + 2-(Formamido)-N1-(5'-phosphoribosyl)acetamidine <=> ADP + Orthophosphate + Aminoimidazole ribotide (R04208, EC 6.3.3.1). Catalysed by phosphoribosylformylglycinamidine cyclo-ligase: DK181_00305.
6. Aminoimidazole ribotide => 5-Carboxyamino-1-(5-phospho-D-ribosyl)imidazole. ATP + Aminoimidazole ribotide + HCO3- <=> ADP + Orthophosphate + 5-Carboxyamino-1-(5-phospho-D-ribosyl)imidazole (R07404, EC 6.3.4.18). Catalysed by 5-(carboxyamino)imidazole ribonucleotide synthase: DK181_00380.
7. 5-Carboxyamino-1-(5-phospho-D-ribosyl)imidazole <=> 1-(5-Phospho-D-ribosyl)-5-amino-4-imidazolecarboxylate (R07405, EC 5.4.99.18). Catalysed by 5-(carboxyamino)imidazole ribonucleotide mutase: purE (DK181_00375).
8. 1-(5-Phospho-D-ribosyl)-5-amino-4-imidazolecarboxylate <=> 1-(5'-Phosphoribosyl)-5-amino-4-(N-succinocarboxamide)-imidazole. ATP + 1-(5-Phospho-D-ribosyl)-5-amino-4-imidazolecarboxylate + L-Aspartate <=> ADP + Orthophosphate + 1-(5'-Phosphoribosyl)-5-amino-4-(N-succinocarboxamide)-imidazole (R04591, EC 6.3.2.6). Catalysed by phosphoribosylaminoimidazole-succinocarboxamide synthase: DK181_00285.
9. 1-(5'-Phosphoribosyl)-5-amino-4-(N-succinocarboxamide)-imidazole <=> 1-(5'-Phosphoribosyl)-5-amino-4-imidazolecarboxamide. 1-(5'-Phosphoribosyl)-5-amino-4-(N-succinocarboxamide)-imidazole <=> Fumarate + 1-(5'-Phosphoribosyl)-5-amino-4-imidazolecarboxamide (R04559, EC 4.3.2.2). Catalysed by adenylosuccinate lyase: DK181_00400.
10. 1-(5'-Phosphoribosyl)-5-amino-4-imidazolecarboxamide => 1-(5'-Phosphoribosyl)-5-formamido-4-imidazolecarboxamide. 10-Formyltetrahydrofolate + 1-(5'-Phosphoribosyl)-5-amino-4-imidazolecarboxamide <=> Tetrahydrofolate + 1-(5'-Phosphoribosyl)-5-formamido-4-imidazolecarboxamide (R04560, EC 2.1.2.3). Catalysed by phosphoribosylaminoimidazolecarboxamide formyltransferase / IMP cyclohydrolase: DK181_00320.
11. 1-(5'-Phosphoribosyl)-5-formamido-4-imidazolecarboxamide <=> IMP. IMP + H2O <=> 1-(5'-Phosphoribosyl)-5-formamido-4-imidazolecarboxamide (R01127, EC 3.5.4.10). Catalysed by phosphoribosylaminoimidazolecarboxamide formyltransferase / IMP cyclohydrolase: DK181_00320.

Guanine ribonucleotide biosynthesis, IMP => GDP,GTP (module M00050, complete in this genome):
1. IMP => Xanthosine 5'-phosphate. IMP + NAD+ + H2O <=> Xanthosine 5'-phosphate + NADH + H+ (R01130, EC 1.1.1.205). Catalysed by IMP dehydrogenase: DK181_10430.
2. Xanthosine 5'-phosphate => GMP. ATP + Xanthosine 5'-phosphate + Ammonia <=> AMP + Diphosphate + GMP (R01230, EC 6.3.5.2). Catalysed by GMP synthase (glutamine-hydrolysing): DK181_03855, DK181_05355. Alternatively: ATP + Xanthosine 5'-phosphate + L-Glutamine + H2O <=> AMP + Diphosphate + GMP + L-Glutamate (R01231, EC 6.3.5.2). Catalysed by GMP synthase (glutamine-hydrolysing): DK181_03855, DK181_05355.
3. GMP <=> GDP. ATP + GMP <=> ADP + GDP (R00332, EC 2.7.4.8). Catalysed by guanylate kinase: DK181_08925.
4. GDP <=> GTP. ATP + GDP <=> ADP + GTP (R00330, EC 2.7.4.6). Catalysed by nucleoside-diphosphate kinase: DK181_06810.

Adenine ribonucleotide biosynthesis, IMP => ADP,ATP (module M00049, complete in this genome):
1. IMP => N6-(1,2-Dicarboxyethyl)-AMP. GTP + IMP + L-Aspartate <=> GDP + Orthophosphate + N6-(1,2-Dicarboxyethyl)-AMP (R01135, EC 6.3.4.4). Catalysed by adenylosuccinate synthase: DK181_09525.
2. N6-(1,2-Dicarboxyethyl)-AMP => AMP. N6-(1,2-Dicarboxyethyl)-AMP <=> Fumarate + AMP (R01083, EC 4.3.2.2). Catalysed by adenylosuccinate lyase: DK181_00400.
3. AMP <=> ADP. ATP + AMP <=> 2 ADP (R00127, EC 2.7.4.3). Catalysed by adenylate kinase: DK181_00675.
4. ADP <=> ATP. ATP + NDP <=> ADP + Nucleoside triphosphate (R00331, EC 2.7.4.6). Catalysed by nucleoside-diphosphate kinase: DK181_06810.

Deoxyribonucleotide biosynthesis, ADP/GDP/CDP/UDP => dATP/dGTP/dCTP/dUTP (module M00053, complete in this genome):
1. ADP => dADP. dADP + Thioredoxin disulfide + H2O <=> Thioredoxin + ADP (R02017, EC 1.17.4.1). Catalysed by ribonucleoside-diphosphate reductase alpha chain: DK181_03375; ribonucleoside-diphosphate reductase beta chain: DK181_03370.
2. dADP <=> dATP. ATP + dADP <=> ADP + dATP (R01137, EC 2.7.4.6). Catalysed by nucleoside-diphosphate kinase: DK181_06810.
3. New starting compound: GDP => dGDP. dGDP + Thioredoxin disulfide + H2O <=> GDP + Thioredoxin (R02019, EC 1.17.4.1). Catalysed by ribonucleoside-diphosphate reductase alpha chain: DK181_03375; ribonucleoside-diphosphate reductase beta chain: DK181_03370.
4. dGDP <=> dGTP. ATP + dGDP <=> ADP + dGTP (R01857, EC 2.7.4.6). Catalysed by nucleoside-diphosphate kinase: DK181_06810.
5. New starting compound: CDP => dCDP. dCDP + Thioredoxin disulfide + H2O <=> Thioredoxin + CDP (R02024, EC 1.17.4.1). Catalysed by ribonucleoside-diphosphate reductase alpha chain: DK181_03375; ribonucleoside-diphosphate reductase beta chain: DK181_03370.
6. dCDP => dCTP. ATP + dCDP <=> ADP + dCTP (R02326, EC 2.7.4.6). Catalysed by nucleoside-diphosphate kinase: DK181_06810.
7. New starting compound: UDP => dUDP. dUDP + Thioredoxin disulfide + H2O <=> Thioredoxin + UDP (R02018, EC 1.17.4.1). Catalysed by ribonucleoside-diphosphate reductase alpha chain: DK181_03375; ribonucleoside-diphosphate reductase beta chain: DK181_03370.
8. dUDP => dUTP. ATP + dUDP <=> ADP + dUTP (R02331, EC 2.7.4.6). Catalysed by nucleoside-diphosphate kinase: DK181_06810.

Adenine ribonucleotide degradation, AMP => Urate (module M00958, partly present):
1. AMP => IMP. Reaction R00181. No gene is listed for this step.
2. IMP => Inosine. IMP + H2O <=> Inosine + Orthophosphate (R01126, EC 3.1.3.5). Catalysed by 2',3'-cyclic-nucleotide 2'-phosphodiesterase / 3'-nucleotidase / 5'-nucleotidase: DK181_03975.
3. From the substrate of step 1: AMP => Adenosine. AMP + H2O <=> Adenosine + Orthophosphate (R00183, EC 3.1.3.5). Catalysed by 2',3'-cyclic-nucleotide 2'-phosphodiesterase / 3'-nucleotidase / 5'-nucleotidase: DK181_03975.
4. Adenosine => Inosine. Adenosine + H2O <=> Inosine + Ammonia (R01560, EC 3.5.4.4). Catalysed by adenosine deaminase: DK181_03660.
5. Inosine <=> Hypoxanthine. Inosine + Orthophosphate <=> Hypoxanthine + alpha-D-Ribose 1-phosphate (R01863, EC 2.4.2.1). Catalysed by purine-nucleoside phosphorylase: DK181_03850; purine-nucleoside phosphorylase: deoD (DK181_03865).
6. Hypoxanthine => Xanthine. Reaction R01768 or R01769. No gene is listed for this step.
7. Xanthine => Urate. Reaction R02103 or R02107. No gene is listed for this step.

Guanine ribonucleotide degradation, GMP => Urate (module M00959, partly present):
1. GMP => Guanosine. GMP + H2O <=> Guanosine + Orthophosphate (R01227, EC 3.1.3.5). Catalysed by 2',3'-cyclic-nucleotide 2'-phosphodiesterase / 3'-nucleotidase / 5'-nucleotidase: DK181_03975.
2. Guanosine <=> Guanine. Guanosine + Orthophosphate <=> Guanine + alpha-D-Ribose 1-phosphate (R02147, EC 2.4.2.1). Catalysed by purine-nucleoside phosphorylase: DK181_03850; purine-nucleoside phosphorylase: deoD.
3. Guanine => Xanthine. Reaction R01676. No gene is listed for this step.
4. Xanthine => Urate. Reaction R02103 or R02107. No gene is listed for this step.

Further reactions:
- D-Ribose 5-phosphate => 5-Phospho-alpha-D-ribose 1-diphosphate. ATP + D-Ribose 5-phosphate <=> AMP + 5-Phospho-alpha-D-ribose 1-diphosphate (R01049, EC 2.7.6.1). Catalysed by ribose-phosphate pyrophosphokinase: DK181_00210, DK181_05810.
- 1-(5'-Phosphoribosyl)-5-amino-4-imidazolecarboxamide <=> 5-Amino-4-imidazolecarboxyamide. 1-(5'-Phosphoribosyl)-5-amino-4-imidazolecarboxamide + Diphosphate <=> 5-Amino-4-imidazolecarboxyamide + 5-Phospho-alpha-D-ribose 1-diphosphate (R04378, EC 2.4.2.7). Catalysed by adenine phosphoribosyltransferase: DK181_04225.
- Hypoxanthine => IMP. IMP + Diphosphate <=> Hypoxanthine + 5-Phospho-alpha-D-ribose 1-diphosphate (R01132, EC 2.4.2.8). Catalysed by hypoxanthine phosphoribosyltransferase: hpt (DK181_00065).
- Adenine <=> Deoxyadenosine. Deoxyadenosine + Orthophosphate <=> Adenine + 2-Deoxy-D-ribose 1-phosphate (R02557, EC 2.4.2.1). Catalysed by purine-nucleoside phosphorylase: DK181_03850; purine-nucleoside phosphorylase: deoD.
- dAMP <=> dADP. ATP + dAMP <=> ADP + dADP (R01547, EC 2.7.4.3). Catalysed by adenylate kinase: DK181_00675.
- dAMP <=> Deoxyadenosine. dAMP + H2O <=> Deoxyadenosine + Orthophosphate (R02088, EC 3.1.3.5). Catalysed by 2',3'-cyclic-nucleotide 2'-phosphodiesterase / 3'-nucleotidase / 5'-nucleotidase: DK181_03975.
- Deoxyadenosine => Deoxyinosine. Deoxyadenosine + H2O <=> Deoxyinosine + Ammonia (R02556, EC 3.5.4.4). Catalysed by adenosine deaminase: DK181_03660.
- Deoxyinosine <=> Hypoxanthine. Deoxyinosine + Orthophosphate <=> Hypoxanthine + 2-Deoxy-D-ribose 1-phosphate (R02748, EC 2.4.2.1). Catalysed by purine-nucleoside phosphorylase: DK181_03850; purine-nucleoside phosphorylase: deoD.
- AMP <=> Adenine. AMP + Diphosphate <=> Adenine + 5-Phospho-alpha-D-ribose 1-diphosphate (R00190, EC 2.4.2.7). Catalysed by adenine phosphoribosyltransferase: DK181_04225.
- Adenosine <=> Adenine. Adenosine + Orthophosphate <=> Adenine + alpha-D-Ribose 1-phosphate (R01561, EC 2.4.2.1). Catalysed by purine-nucleoside phosphorylase: DK181_03850; purine-nucleoside phosphorylase: deoD.
- Xanthine => Xanthosine 5'-phosphate. Xanthosine 5'-phosphate + Diphosphate <=> Xanthine + 5-Phospho-alpha-D-ribose 1-diphosphate (R02142, EC 2.4.2.22, 2.4.2.8). Catalysed by hypoxanthine phosphoribosyltransferase: hpt; xanthine phosphoribosyltransferase: DK181_05180.
- Xanthosine 5'-phosphate => Xanthosine. Xanthosine 5'-phosphate + H2O <=> Xanthosine + Orthophosphate (R02719, EC 3.1.3.5). Catalysed by 2',3'-cyclic-nucleotide 2'-phosphodiesterase / 3'-nucleotidase / 5'-nucleotidase: DK181_03975.
- Xanthosine <=> Xanthine. Xanthosine + Orthophosphate <=> Xanthine + alpha-D-Ribose 1-phosphate (R02297, EC 2.4.2.1). Catalysed by purine-nucleoside phosphorylase: DK181_03850; purine-nucleoside phosphorylase: deoD.
- Carbamoyl phosphate => HCO3- + Ammonia. ATP + Ammonia + HCO3- <=> ADP + Carbamoyl phosphate + H2O (R00150, EC 2.7.2.2). Catalysed by carbamate kinase: arcC (DK181_09915).
- P1,P4-Bis(5'-adenosyl)tetraphosphate => ADP. P1,P4-Bis(5'-adenosyl)tetraphosphate + H2O <=> 2 ADP (R00125, EC 3.6.1.41). Catalysed by bis(5'-nucleosyl)-tetraphosphatase (symmetrical): DK181_02375.
- ATP => dATP. ATP + Formate <=> dATP + CO2 + H2O (R11634, EC 1.1.98.6). Catalysed by ribonucleoside-triphosphate reductase (formate): DK181_10100.
- Guanine => GMP. GMP + Diphosphate <=> Guanine + 5-Phospho-alpha-D-ribose 1-diphosphate (R01229, EC 2.4.2.22, 2.4.2.8). Catalysed by hypoxanthine phosphoribosyltransferase: hpt; xanthine phosphoribosyltransferase: DK181_05180.
- dGTP => dGMP. dGTP + H2O <=> dGMP + Diphosphate (R01855, EC 3.6.1.-). Catalysed by XTP/dITP diphosphohydrolase: DK181_02945.
- dGMP <=> Deoxyguanosine. dGMP + H2O <=> Deoxyguanosine + Orthophosphate (R01968, EC 3.1.3.5). Catalysed by 2',3'-cyclic-nucleotide 2'-phosphodiesterase / 3'-nucleotidase / 5'-nucleotidase: DK181_03975.
- dGMP <=> dGDP. ATP + dGMP <=> ADP + dGDP (R02090, EC 2.7.4.8). Catalysed by guanylate kinase: DK181_08925.
- N6-Succino-2-amino-2'-deoxyadenylate => dZMP. N6-Succino-2-amino-2'-deoxyadenylate <=> dZMP + Fumarate (R12851, EC 4.3.2.2). Catalysed by adenylosuccinate lyase: DK181_00400.
- dZMP => dZDP. dZMP + ATP <=> dZDP + ADP (R12852, EC 2.7.4.8). Catalysed by guanylate kinase: DK181_08925.
- dZDP => dZTP. dZDP + ATP <=> dZTP + ADP (R12853, EC 2.7.4.6). Catalysed by nucleoside-diphosphate kinase: DK181_06810.
- Deoxyguanosine <=> Guanine. Deoxyguanosine + Orthophosphate <=> Guanine + 2-Deoxy-D-ribose 1-phosphate (R01969, EC 2.4.2.1). Catalysed by purine-nucleoside phosphorylase: DK181_03850; purine-nucleoside phosphorylase: deoD.
- GTP => Guanosine 3'-diphosphate 5'-triphosphate. ATP + GTP <=> AMP + Guanosine 3'-diphosphate 5'-triphosphate (R00429, EC 2.7.6.5). Catalysed by GTP diphosphokinase / guanosine-3',5'-bis(diphosphate) 3'-diphosphatase: DK181_10005; GTP pyrophosphokinase: DK181_05135, DK181_05800.
- Guanosine 3',5'-bis(diphosphate) <=> GDP. Guanosine 3',5'-bis(diphosphate) + H2O <=> GDP + Diphosphate (R00336, EC 3.1.7.2). Catalysed by GTP diphosphokinase / guanosine-3',5'-bis(diphosphate) 3'-diphosphatase: DK181_10005.
- GTP => dGTP. GTP + Formate <=> dGTP + CO2 + H2O (R11633, EC 1.1.98.6). Catalysed by ribonucleoside-triphosphate reductase (formate): DK181_10100.
- IDP <=> ITP. ATP + IDP <=> ADP + ITP (R00722, EC 2.7.4.6). Catalysed by nucleoside-diphosphate kinase: DK181_06810.
- ITP => IMP. ITP + H2O <=> IMP + Diphosphate (R00720, EC 3.6.1.66). Catalysed by XTP/dITP diphosphohydrolase: DK181_02945.
- ADP-ribose => D-Ribose 5-phosphate. ADP-ribose + H2O <=> AMP + D-Ribose 5-phosphate (R01054, EC 3.6.1.13, 3.6.1.-). Catalysed by ADP-ribose diphosphatase: DK181_08175.
- alpha-D-Ribose 1-phosphate <=> D-Ribose 5-phosphate (R01057, EC 5.4.2.2, 5.4.2.7). Catalysed by phosphoglucomutase: DK181_06210; phosphopentomutase: DK181_03835.
- XTP => Xanthosine 5'-phosphate. XTP + H2O <=> Xanthosine 5'-phosphate + Diphosphate (R02720, EC 3.6.1.66). Catalysed by XTP/dITP diphosphohydrolase: DK181_02945.
- dIDP <=> dITP. ATP + dIDP <=> ADP + dITP (R03530, EC 2.7.4.6). Catalysed by nucleoside-diphosphate kinase: DK181_06810.
- dITP => 2'-Deoxyinosine 5'-phosphate. dITP + H2O <=> 2'-Deoxyinosine 5'-phosphate + Diphosphate (R03531, EC 3.6.1.66). Catalysed by XTP/dITP diphosphohydrolase: DK181_02945.
- 2',3'-Cyclic AMP => 3'-AMP. 2',3'-Cyclic AMP + H2O <=> 3'-AMP (R03537, EC 3.1.4.16). Catalysed by 2',3'-cyclic-nucleotide 2'-phosphodiesterase / 3'-nucleotidase: DK181_01290; 2',3'-cyclic-nucleotide 2'-phosphodiesterase / 3'-nucleotidase / 5'-nucleotidase: DK181_03975.
- 3'-AMP => Adenosine. 3'-AMP + H2O <=> Adenosine + Orthophosphate (R01562, EC 3.1.3.6). Catalysed by 2',3'-cyclic-nucleotide 2'-phosphodiesterase / 3'-nucleotidase: DK181_01290; 2',3'-cyclic-nucleotide 2'-phosphodiesterase / 3'-nucleotidase / 5'-nucleotidase: DK181_03975.
- 2',3'-Cyclic GMP => Guanosine 3'-phosphate. 2',3'-Cyclic GMP + H2O <=> Guanosine 3'-phosphate (R05135, EC 3.1.4.16). Catalysed by 2',3'-cyclic-nucleotide 2'-phosphodiesterase / 3'-nucleotidase: DK181_01290; 2',3'-cyclic-nucleotide 2'-phosphodiesterase / 3'-nucleotidase / 5'-nucleotidase: DK181_03975.
- Guanosine 3'-phosphate => Guanosine. Guanosine 3'-phosphate + H2O <=> Guanosine + Orthophosphate (R02148, EC 3.1.3.6). Catalysed by 2',3'-cyclic-nucleotide 2'-phosphodiesterase / 3'-nucleotidase: DK181_01290; 2',3'-cyclic-nucleotide 2'-phosphodiesterase / 3'-nucleotidase / 5'-nucleotidase: DK181_03975.

Modules complete in this genome:
- De novo purine biosynthesis, PRPP + glutamine => IMP (M00048)
- Adenine ribonucleotide biosynthesis, IMP => ADP,ATP (M00049)
- Guanine ribonucleotide biosynthesis, IMP => GDP,GTP (M00050)
- Deoxyribonucleotide biosynthesis, ADP/GDP/CDP/UDP => dATP/dGTP/dCTP/dUTP (M00053)
- PRPP biosynthesis, ribose-5P => PRPP (M00005)
